Organism: Neptuniibacter caesariensis. Proteins placed by automatic annotation (unreviewed entries).

Member: preQ1 synthase (EC 1.7.1.13). Genes: queF (MED92_02763, A0A7U8C8J4)
  7-aminomethyl-7-carbaguanine + 2 NADP(+) = 7-cyano-7-carbaguanine + 2 NADPH + 3 H(+) [RHEA:13409]
Member: tRNA-guanosine(34) preQ1 transglycosylase (EC 2.4.2.29). Genes: tgt (MED92_17349, A0A7U8GRK2)
  7-aminomethyl-7-carbaguanine + guanosine(34) in tRNA = 7-aminomethyl-7-carbaguanosine(34) in tRNA + guanine [RHEA:24104]
Member: S-adenosylmethionine:tRNA ribosyltransferase-isomerase (EC 2.4.99.17). Genes: queA (MED92_17354, A0A7U8GRD9)
  7-aminomethyl-7-carbaguanosine(34) in tRNA + S-adenosyl-L-methionine = epoxyqueuosine(34) in tRNA + adenine + L-methionine + 2 H(+) [RHEA:32155]
Member: epoxyqueuosine reductase (EC 1.17.99.6). Genes: queG (MED92_00455, A0A7U8GRP4)
  epoxyqueuosine(34) in tRNA + AH2 = queuosine(34) in tRNA + A + H2O [RHEA:32159]

Pathway: tRNA-queuosine biosynthesis (trna modification) in Neptuniibacter caesariensis.
